L-phenylalanine degradation in Streptomyces populi

Class: Amino-acid degradation. Proteins placed by automatic annotation (unreviewed entries).

Sub-pathway: acetoacetate and fumarate from L-phenylalanine
Step 4 of 6: homogentisate 1,2-dioxygenase (EC 1.13.11.5). Genes: hmgA (CW362_32940, A0A2I0SFX8)
  homogentisate + O2 = 4-maleylacetoacetate + H(+) [RHEA:15449]

Not placed at a step:
Other members. Genes: fahA (CW362_06180, A0A2I0SVJ7)
